Organism: Amborella trichopoda
Source: MapMan bin assignment (PLAZA 5.0)

Genes assigned to this bin (1):
- ATR0568G082

MapMan bin: Cellular respiration > oxidative phosphorylation > NADH dehydrogenase complex > non-core modules > carbonic anhydrase component (gamma-CA)
Identifier: 2.4.1.4.10
Parent bin: Cellular respiration > oxidative phosphorylation > NADH dehydrogenase complex > non-core modules
